Ectoine biosynthesis in Bradyrhizobium sacchari

Class: Amine and polyamine biosynthesis. Proteins placed by automatic annotation (unreviewed entries).

Sub-pathway: L-ectoine from L-aspartate 4-semialdehyde
Step 1 of 3: diaminobutyrate--2-oxoglutarate transaminase (EC 2.6.1.76). Genes: FBZ95_1252 (A0A560J3C7)
  L-2,4-diaminobutanoate + 2-oxoglutarate = L-aspartate 4-semialdehyde + L-glutamate [RHEA:11160]
Step 3 of 3: ectoine synthase (EC 4.2.1.108). Genes: ectC (FBZ95_1133, A0A560J9L4)
  (2S)-4-acetamido-2-aminobutanoate = L-ectoine + H2O [RHEA:17281]
